DNA replication in Micromonospora carbonacea

Class: Genetic information processing. Proteins placed by automatic annotation (unreviewed entries).

Member: ribonucleoside-diphosphate reductase (EC 1.17.4.1). Genes: GA0070563_102311 (A0A1C4VIJ6), GA0070563_102312 (A0A1C4VJ68)
  a 2'-deoxyribonucleoside 5'-diphosphate + [thioredoxin]-disulfide + H2O = a ribonucleoside 5'-diphosphate + [thioredoxin]-dithiol [RHEA:23252]
